Glutathione metabolism in Helcobacillus massiliensis
Subsystem of 521392.9 (emmamglass/ProbioticsAndWomensHealth), a genome-scale metabolic model of Helcobacillus massiliensis. It holds 7 reactions and 11 genes.
The model file names no subsystems; reactions are grouped by the subsystem or pathway that their identifiers have in BiGG, VMH, KEGG or MetaCyc, so a group may be only a fragment of its pathway.
Gene identifiers with a prefix, such as dva:DAD186_07610, appear to be sequence matches in KEGG and can belong to other species.

reaction | equation | compartment | EC | gene rule | PMID
rxn31689_c: Cytosol Aminopeptidase | R-S-Cysteinylglycine + H2O <=> R-S-Alanine + Glycine | cytosol | 3.4.11.1, 3.4.11.2, 3.4.11.23 | dva:DAD186_07610 or dva:DAD186_10580 or tav:G4V39_07670 | -
rxn32991_c: L-cysteinylglycine dipeptidase | Cys-Gly + H2O <=> L-Cysteine + Glycine | cytosol | 3.4.11.1, 3.4.11.2, 3.4.11.23 | dva:DAD186_07610 or dva:DAD186_10580 or tav:G4V39_07670 | -
rxn27893_c: Gamma-Glutamylcysteine Synthetase | ATP + L-Glutamate + L-Cysteine => gamma-Glutamylcysteine + ADP + Phosphate + H+ | cytosol | 6.3.2.2 | amyy:YIM_14130 or rav:AAT18_12605 | -
rxn33806_c: Isocitrate Dehydrogenase (Nadp+) | NADP + Isocitrate => NADPH + CO2 + 2-Oxoglutarate | cytosol | 1.1.1.42 | bgg:CFK41_05585 | -
rxn33349_c: GLUTATHIONE PEROXIDASE 6 | H2O2 + 2 GSH => 2 H2O + Oxidized glutathione | cytosol | 1.11.1.9 | aeb:C6I20_10490 or brr:C1N80_03655 or dlu:A6035_16100 | -
rxn30590_c: 5-OXOPROLINASE-(ATP-HYDROLYSING)-RXN | 5-Oxoproline + 2 H2O + ATP <=> ADP + Phosphate + L-Glutamate + H+ | cytosol | 3.5.2.9 | cig:E7741_00775 | -
rxn12049_c: S-adenosylmethioninamine:cadaverine 3-aminopropyltransferase | S-Adenosylmethioninamine + Cadaverine <=> Aminopropylcadaverine + H+ + 5-Methylthioadenosine | cytosol | 2.5.1.16 | har:HEAR2543 | -

Genes: dva:DAD186_07610, dva:DAD186_10580, tav:G4V39_07670, bgg:CFK41_05585, aeb:C6I20_10490, brr:C1N80_03655, dlu:A6035_16100, cig:E7741_00775, amyy:YIM_14130, rav:AAT18_12605, har:HEAR2543